Organism: Methylotenera versatilis 301. Proteins placed by automatic annotation (unreviewed entries).

Sub-pathway: oxaloacetate from (S)-malate (quinone route)
Step 1 of 1: malate dehydrogenase (quinone) (EC 1.1.5.4). Genes: mqo (M301_1266, D7DHW4)
  (S)-malate + a quinone = a quinol + oxaloacetate [RHEA:46012]

Sub-pathway: isocitrate from oxaloacetate
Step 1 of 2: citrate synthase (unknown stereospecificity) (EC 2.3.3.16); citrate (Si)-synthase (EC 2.3.3.1). Genes: M301_0102 (D7DKA5)
  oxaloacetate + acetyl-CoA + H2O = citrate + CoA + H(+) [RHEA:16845]
Step 1 of 2: citrate synthase (unknown stereospecificity) (EC 2.3.3.16); citrate (Si)-synthase (EC 2.3.3.1); 2-methylcitrate synthase (EC 2.3.3.5). Genes: M301_0687 (D7DNQ4)
  oxaloacetate + acetyl-CoA + H2O = citrate + CoA + H(+) [RHEA:16845]
  propanoyl-CoA + oxaloacetate + H2O = (2S,3S)-2-methylcitrate + CoA + H(+) [RHEA:23780]
Step 2 of 2: aconitate hydratase (EC 4.2.1.3); 2-methylisocitrate dehydratase (EC 4.2.1.99). Genes: M301_0703 (D7DNS0)
  citrate = D-threo-isocitrate [RHEA:10336]
  (2S,3R)-3-hydroxybutane-1,2,3-tricarboxylate = 2-methyl-cis-aconitate + H2O [RHEA:17941]

Sub-pathway: succinate from succinyl-CoA (ligase route)
Step 1 of 1: succinate--CoA ligase (ADP-forming) (EC 6.2.1.5); succinate--CoA ligase (GDP-forming) (EC 6.2.1.4). Genes: sucC (M301_0798, D7DPD8), sucD (M301_0799, D7DPD9)
  succinate + ATP + CoA = succinyl-CoA + ADP + phosphate [RHEA:17661]
  GTP + succinate + CoA = succinyl-CoA + GDP + phosphate [RHEA:22120]

Sub-pathway: fumarate from succinate (eukaryal route)
Step 1 of 1: succinate dehydrogenase (EC 1.3.5.1). Genes: M301_0696 (D7DNR3)
  a quinone + succinate = fumarate + a quinol [RHEA:40523]

Not placed at a step:
Other members. Genes: M301_0695 (D7DNR2)

Pathway: tricarboxylic acid cycle (carbohydrate metabolism) in Methylotenera versatilis 301.
